Organism: Zea mays CML103
Source: MaizeGDB_E2P2_CML103 E2P2 pathway table (computationally predicted pathway/genome database)

Steps:
1. S-adenosyl-L-methionine + an L-histidine-[translation elongation factor 2] => a 2-[(3S)-3-amino-3-carboxypropyl]-L-histidine-[translation elongation factor 2] + S-methyl-5'-thioadenosine + H+ (EC 2.5.1.108)
   enzyme: 2-(3-amino-3-carboxypropyl)histidine synthase, encoded by Zm00021ab064350, Zm00021ab262590, Zm00021ab279260, Zm00021ab395270
2. 3 S-adenosyl-L-methionine + a 2-[(3S)-3-amino-3-carboxypropyl]-L-histidine-[translation elongation factor 2] => a diphthine-[translation elongation factor 2] + 3 S-adenosyl-L-homocysteine + 3 H+ (EC 2.1.1.98)
   no enzyme is linked to this step in the database
3. a diphthine-[translation elongation factor 2] + ammonium + ATP => H+ + a diphthamide-[translation elongation factor 2] + AMP + diphosphate (EC 6.3.1.14)
   enzyme: diphthine--ammonia ligase, encoded by Zm00021ab262300

Genes (5): Zm00021ab064350, Zm00021ab262590, Zm00021ab279260, Zm00021ab395270, Zm00021ab262300

Pathway name: diphthamide biosynthesis I (archaea)

Identifier: PWY-6482
Pathway class: Modification of Amino Acid Within Proteins
Evidence in the reference record: computational

Summary (from the reference record of this pathway):
Summary from MetaCyc:

Diphthamide is a unique posttranslationally modified histidine residue found only in translation elongation factor 2 (eEF-2). This factor is found in archaebacteria and in all eukaryotes, but not in eubacteria, and is conserved from archaebacteria to humans. The role of diphthamide is still not understood. Mutants defective in its biosynthesis are viable in yeast, but mutant mice are retarded in growth and development, and almost always die before birth [PMID 16648478, 18765564]. A potential role of diphthamide may be to protect ribosomes fom ribosome-inactivating proteins (such as ricin), which are widely distributed in nature [PMID 18460012].

The conversion of L-histidine to Diphthamide is a complex process. It starts by the transfer of a 3-amino-3-carboxypropyl moiety from S-adenosyl-L-methionine. Four different genes of Saccharomyces cerevisiae have been shown to be required for this step. Three of these genes, G-11954, G-11955 and G-11956, are believed to form a 2-(3-amino-3-carboxypropyl)histidine synthase complex [PMID 8406038, 15485916]. The fourth gene, G3O-31725, is similar to DnaJ-type chaperones, and is assumed to be responsible for the proper folding of one or more of the other DPH proteins [PMID 15485916].

The next step, catalyzed by the G-11958-encoded diphthine synthase, is the transfer of three methyl groups, donated by three molecules of S-adenosyl-L-methionine, to form a diphtine residue [PMID 1508200]. The last step is the amidation of diphtine to diphthamide, catalyzed by the G-15503-encoded diphthine—ammonia ligase [PMID 23169644].

Diphthamide serves as the target for two important bacterial toxins - the diphtheria toxin (DT) and the Pseudomonas endotoxin A. Both toxins catalyze the transfer of ADP-D-ribose from NAD+ to a diphthamide-[translation elongation factor 2] on eEF-2, inactivating it and halting cellular protein synthesis, causing cell death [PMID 15485916]. By targeting this unique modified amino acid which does not exist in bacteria, these pathogens are able to shut down the eukaryotic protein synthesis machinery without jeopardizing their own system.
